# RNA processing > RNA splicing > U2-type-intron-specific major spliceosome > U2 small nuclear ribonucleoprotein particle (snRNP)

Organism: Chondrus crispus
Source: MapMan bin assignment (Mercator4 X4, Ensembl Plants 39)

RNA processing > RNA splicing > U2-type-intron-specific major spliceosome > U2 small nuclear ribonucleoprotein particle (snRNP) > splicing factor 3A complex (2):
- CHC_T00001866001 (hypothetical protein)
- CHC_T00005573001 (hypothetical protein)

RNA processing > RNA splicing > U2-type-intron-specific major spliceosome > U2 small nuclear ribonucleoprotein particle (snRNP) > splicing factor 3B complex (7):
CHC_T00010156001, CHC_T00010191001, CHC_T00005178001, CHC_T00006856001, CHC_T00010088001, CHC_T00010101001, CHC_T00010009001

RNA processing > RNA splicing > U2-type-intron-specific major spliceosome > U2 small nuclear ribonucleoprotein particle (snRNP) > PHF5 pre-mRNA splicing factor (1):
CHC_T00002875001

RNA processing > RNA splicing > U2-type-intron-specific major spliceosome > U2 small nuclear ribonucleoprotein particle (snRNP) > SF1 pre-mRNA splicing factor (1):
CHC_T00010331001

RNA processing > RNA splicing > U2-type-intron-specific major spliceosome > U2 small nuclear ribonucleoprotein particle (snRNP) > U2AF pre-RNA splicing auxiliary factor complex (2):
- CHC_T00009403001 (Splicing factor U2af small subunit B)
- CHC_T00010332001 (U2 snRNP auxiliary factor large subunit, putative)

Identifier: 16.4.1.2
Parent bin: RNA processing > RNA splicing > U2-type-intron-specific major spliceosome
Child terms with annotated genes: RNA processing > RNA splicing > U2-type-intron-specific major spliceosome > U2 small nuclear ribonucleoprotein particle (snRNP) > splicing factor 3A complex (2); RNA processing > RNA splicing > U2-type-intron-specific major spliceosome > U2 small nuclear ribonucleoprotein particle (snRNP) > splicing factor 3B complex (7); RNA processing > RNA splicing > U2-type-intron-specific major spliceosome > U2 small nuclear ribonucleoprotein particle (snRNP) > PHF5 pre-mRNA splicing factor (1); RNA processing > RNA splicing > U2-type-intron-specific major spliceosome > U2 small nuclear ribonucleoprotein particle (snRNP) > SF1 pre-mRNA splicing factor (1); RNA processing > RNA splicing > U2-type-intron-specific major spliceosome > U2 small nuclear ribonucleoprotein particle (snRNP) > U2AF pre-RNA splicing auxiliary factor complex (2)
